# Hematopoietic cell lineage - Prionailurus bengalensis (leopard cat)
KEGG pathway pbg04640
Organism: Prionailurus bengalensis (leopard cat) (Eukaryotes > Animals > Mammals > Carnivora)
Genes are placed on KEGG's reference pathway by orthology. The organism may not use every step.
Class: Organismal Systems > Immune system

Blood-cell development progresses from a hematopoietic stem cell (HSC), which can undergo either self-renewal or differentiation into a multilineage committed progenitor cell: a common lymphoid progenitor (CLP) or a common myeloid progenitor (CMP). A CLP gives rise to the lymphoid lineage of white blood cells or leukocytes-the natural killer (NK) cells and the T and B lymphocytes. A CMP gives rise to the myeloid lineage, which comprises the rest of the leukocytes, the erythrocytes (red blood cells), and the megakaryocytes that produce platelets important in blood clotting. Cells undergoing these differentiation process express a stage- and lineage-specific set of surface markers. Therefore cellular stages are identified by the specific expression patterns of these genes.

## Genes
* DNTT (122493072): DNA nucleotidylexotransferase isoform X1 [K00977; EC 2.7.7.31]
* CD38 (122479020): ADP-ribosyl cyclase/cyclic ADP-ribose hydrolase 1 [K01242; EC 3.2.2.6, 2.4.99.20]
* MME (122491827): neprilysin [K01389; EC 3.4.24.11]
* TNF (122478253): tumor necrosis factor [K03156]
* CD55 (122476477): complement decay-accelerating factor isoform X1 [K04006]
* CD59 (122483680): CD59 glycoprotein [K04008]
* CR1L (122475746): LOW QUALITY PROTEIN: complement component receptor 1-like protein [K04011]
* CR2 (122475744): complement receptor type 2 isoform X1 [K04012]
* IL1A (122497170): interleukin-1 alpha [K04383]
* IL1R1 (122496688): interleukin-1 receptor type 1 isoform X1 [K04386]
* IL1R2 (122496691): interleukin-1 receptor type 2 isoform X1 [K04387]
* CD14 (122488155): monocyte differentiation antigen CD14 [K04391]
* IL1B (122497169): interleukin-1 beta [K04519]
* IL3 (122472647): interleukin-3 [K04736]
* IL3RA (122477710): interleukin-3 receptor subunit alpha [K04737]
* IL6R (122476366): interleukin-6 receptor subunit alpha [K05055]
* IL11RA (122474271): interleukin 11 receptor alpha [K05056]
* CSF3R (122480290): granulocyte colony-stimulating factor receptor isoform X1 [K05061]
* CSF2RA (122476983): granulocyte-macrophage colony-stimulating factor receptor subunit alpha isoform X1 [K05066]
* 122477816: granulocyte-macrophage colony-stimulating factor receptor subunit alpha-like [K05066]
* IL5RA (122487451): interleukin-5 receptor subunit alpha [K05067]
* IL2RA (122472215): interleukin-2 receptor subunit alpha [K05068]
* IL4R (122471527): interleukin-4 receptor subunit alpha [K05071]
* IL7R (122494662): interleukin-7 receptor subunit alpha [K05072]
* IL9R (122471954): interleukin-9 receptor isoform X1 [K05073]
* EPOR (122486896): erythropoietin receptor [K05079]
* CSF1R (122493494): macrophage colony-stimulating factor 1 receptor [K05090; EC 2.7.10.1]
* KIT (122478870): mast/stem cell growth factor receptor Kit isoform X1 [K05091; EC 2.7.10.1]
* FLT3 (122480968): receptor-type tyrosine-protein kinase FLT3 [K05092; EC 2.7.10.1]
* IL6 (122487989): interleukin-6 [K05405]
* IL11 (122493732): interleukin 11 [K05417]
* CSF3 (122485492): granulocyte colony-stimulating factor [K05423]
* CSF2 (122472728): granulocyte-macrophage colony-stimulating factor [K05427]
* IL5 (122487241): interleukin-5 [K05428]
* IL4 (122472844): interleukin-4 [K05430]
* IL7 (122495513): interleukin-7 isoform X1 [K05431]
* EPO (122471301): LOW QUALITY PROTEIN: erythropoietin [K05437]
* CSF1 (122480903): macrophage colony-stimulating factor 1 isoform X1 [K05453]
* FLT3LG (122494815): fms-related tyrosine kinase 3 ligand isoform X1 [K05454]
* KITLG (122472441): kit ligand isoform X1 [K05461]
* CD44 (122483700): CD44 antigen isoform X1 [K06256]
* CD36 (122487819): platelet glycoprotein 4 [K06259]
* GP5 (122491595): platelet glycoprotein V [K06260]
* GP1BA (122484813): platelet glycoprotein Ib alpha chain [K06261]
* 122471028: platelet glycoprotein Ib beta chain-like [K06262]
* 122471030: platelet glycoprotein Ib beta chain [K06262]
* GP9 (122487567): platelet glycoprotein IX [K06263]
* 122475686: antigen-presenting glycoprotein CD1d-like [K06448]
* 122475752: T-cell surface glycoprotein CD1e, membrane-associated-like [K06448]
* 122475753: T-cell surface glycoprotein CD1b-like [K06448]
* 122476396: T-cell surface glycoprotein CD1a-like isoform X1 [K06448]
* 122476397: T-cell surface glycoprotein CD1a-like isoform X1 [K06448]
* 122476398: T-cell surface glycoprotein CD1a-like [K06448]
* 122476399: T-cell surface glycoprotein CD1c-like [K06448]
* 122476400: T-cell surface glycoprotein CD1a-like [K06448]
* 122476403: T-cell surface glycoprotein CD1a-like [K06448]
* CD2 (122481000): T-cell surface antigen CD2 [K06449]
* CD3D (122483025): T-cell surface glycoprotein CD3 delta chain isoform X1 [K06450]
* CD3E (122483024): T-cell surface glycoprotein CD3 epsilon chain [K06451]
* CD3G (122483026): T-cell surface glycoprotein CD3 gamma chain [K06452]
* CD4 (122473566): T-cell surface glycoprotein CD4 [K06454]
* CD5 (122483844): T-cell surface glycoprotein CD5 [K06455]
* CD7 (122485981): T-cell antigen CD7 [K06457]
* CD8A (122497142): T-cell surface glycoprotein CD8 alpha chain [K06458]
* CD8B (122497144): T-cell surface glycoprotein CD8 beta chain [K06459]
* CD9 (122473848): CD9 antigen [K06460]
* ITGAM (122471411): integrin alpha-M isoform X1 [K06461]
* CD19 (122471513): B-lymphocyte antigen CD19 isoform X1 [K06465]
* MS4A1 (122483833): B-lymphocyte antigen CD20 [K06466]
* CD22 (122494972): B-cell receptor CD22 isoform X1 [K06467]
* FCER2 (122488627): low affinity immunoglobulin epsilon Fc receptor isoform X1 [K06468]
* 122493785: myeloid cell surface antigen CD33-like [K06473]
* CD34 (122476375): hematopoietic progenitor cell antigen CD34 isoform X1 [K06474]
* CD37 (122494826): leukocyte antigen CD37 isoform X1 [K06475]
* ITGA2B (122485686): integrin alpha-IIb [K06476]
* ITGA1 (122493962): integrin alpha-1 [K06480]
* ITGA2 (122493943): integrin alpha-2 [K06481]
* ITGA3 (122486099): integrin alpha-3 isoform X1 [K06482]
* ITGA4 (122481525): integrin alpha-4 [K06483]
* ITGA5 (122473531): integrin alpha-5 [K06484]
* ITGA6 (122481459): integrin alpha-6 isoform X1 [K06485]
* ITGB3 (122485742): integrin beta-3 [K06493]
* FCGR1A (122481082): LOW QUALITY PROTEIN: high affinity immunoglobulin gamma Fc receptor I [K06498]
* TFRC (122491555): transferrin receptor protein 1 isoform X1 [K06503]
* GYPA (122475970): glycophorin-A [K06575]
* 122489381: HLA class II histocompatibility antigen, DM beta chain isoform X1 [K06752]
* 122489382: HLA class II histocompatibility antigen, DM alpha chain [K06752]
* 122489383: HLA class II histocompatibility antigen, DO alpha chain [K06752]
* THPO (122491660): thrombopoietin [K06854]
* 122469619: immunoglobulin delta heavy chain-like [K06856]
* ANPEP (122467563): aminopeptidase N [K11140; EC 3.4.11.2]
